MapMan bin: Phytohormone action > signalling peptides > CRP (cysteine-rich-peptide) category > STIG1-peptide activity > STIG1/GRI-precursor polypeptide
Species: Aquilegia oxysepala
Database: MapMan bin assignment (PLAZA 5.0)
Identifier: 11.10.2.2.1
Parent bin: Phytohormone action > signalling peptides > CRP (cysteine-rich-peptide) category > STIG1-peptide activity

Genes assigned to this bin (10):
Aqoxy1G03432, Aqoxy1G02389, Aqoxy4G01347, Aqoxy4G01348, Aqoxy4G01491, Aqoxy1G03059, Aqoxy3G01944, Aqoxy4G01492, Aqoxy1G03430, Aqoxy3G01943
